Capsule polysaccharide biosynthesis in Companilactobacillus farciminis

Class: Capsule biogenesis. Proteins placed by automatic annotation (unreviewed entries).

Member: non-specific protein-tyrosine kinase (EC 2.7.10.2). Genes: C5L30_001295 (A0A4R5NH05)
  L-tyrosyl-[protein] + ATP = O-phospho-L-tyrosyl-[protein] + ADP + H(+) [RHEA:10596]
